Tetrahydrofolate biosynthesis in Lentilactobacillus farraginis DSM 18382 = JCM 14108

Class: Cofactor biosynthesis. Proteins placed by automatic annotation (unreviewed entries).

Sub-pathway: 2-amino-4-hydroxy-6-hydroxymethyl-7,8-dihydropteridine diphosphate from 7,8-dihydroneopterin triphosphate
Step 3 of 4: dihydroneopterin aldolase (EC 4.1.2.25). Genes: FD41_GL000419 (X0PGI1)
  7,8-dihydroneopterin = 6-hydroxymethyl-7,8-dihydropterin + glycolaldehyde [RHEA:10540]
Step 4 of 4: 2-amino-4-hydroxy-6-hydroxymethyldihydropteridine diphosphokinase (EC 2.7.6.3); GTP cyclohydrolase I (EC 3.5.4.16). Genes: folE (FD41_GL000418, X0PF78)
  6-hydroxymethyl-7,8-dihydropterin + ATP = (7,8-dihydropterin-6-yl)methyl diphosphate + AMP + H(+) [RHEA:11412]
  GTP + H2O = 7,8-dihydroneopterin 3'-triphosphate + formate + H(+) [RHEA:17473]

Sub-pathway: 7,8-dihydrofolate from 2-amino-4-hydroxy-6-hydroxymethyl-7,8-dihydropteridine diphosphate and 4-aminobenzoate
Step 1 of 2: dihydropteroate synthase (EC 2.5.1.15). Genes: FD41_GL000416 (X0P991)
  (7,8-dihydropterin-6-yl)methyl diphosphate + 4-aminobenzoate = 7,8-dihydropteroate + diphosphate [RHEA:19949]

Sub-pathway: 5,6,7,8-tetrahydrofolate from 7,8-dihydrofolate
Step 1 of 1: dihydrofolate reductase (EC 1.5.1.3). Genes: FD41_GL000465 (X0P961)
  (6S)-5,6,7,8-tetrahydrofolate + NADP(+) = 7,8-dihydrofolate + NADPH + H(+) [RHEA:15009]
